Riboflavin biosynthesis in Gilliamella bombicola

Class: Cofactor biosynthesis. Proteins placed by automatic annotation (unreviewed entries).

Sub-pathway: 2-hydroxy-3-oxobutyl phosphate from D-ribulose 5-phosphate
Step 1 of 1: 3,4-dihydroxy-2-butanone-4-phosphate synthase (EC 4.1.99.12). Genes: ribB (GA0061081_11010, A0A1C4CNC5)
  D-ribulose 5-phosphate = (2S)-2-hydroxy-3-oxobutyl phosphate + formate + H(+) [RHEA:18457]

Sub-pathway: 5-amino-6-(D-ribitylamino)uracil from GTP
Step 1 of 4: GTP cyclohydrolase II (EC 3.5.4.25). Genes: ribA (GA0061081_10339, A0A1C4AM43)
  GTP + 4 H2O = 2,5-diamino-6-hydroxy-4-(5-phosphoribosylamino)-pyrimidine + formate + 2 phosphate + 3 H(+) [RHEA:23704]
Step 2 of 4: diaminohydroxyphosphoribosylaminopyrimidine deaminase (EC 3.5.4.26); 5-amino-6-(5-phosphoribosylamino)uracil reductase (EC 1.1.1.193). Genes: GA0061081_101367 (A0A1C3ZEA4)
  2,5-diamino-6-hydroxy-4-(5-phosphoribosylamino)-pyrimidine + H2O + H(+) = 5-amino-6-(5-phospho-D-ribosylamino)uracil + NH4(+) [RHEA:21868]
  5-amino-6-(5-phospho-D-ribitylamino)uracil + NADP(+) = 5-amino-6-(5-phospho-D-ribosylamino)uracil + NADPH + H(+) [RHEA:17845]

Sub-pathway: riboflavin from 2-hydroxy-3-oxobutyl phosphate and 5-amino-6-(D-ribitylamino)uracil
Step 1 of 2: 6,7-dimethyl-8-ribityllumazine synthase (EC 2.5.1.78). Genes: ribH (GA0061081_101224, A0A1C3Z2P0)
  (2S)-2-hydroxy-3-oxobutyl phosphate + 5-amino-6-(D-ribitylamino)uracil = 6,7-dimethyl-8-(1-D-ribityl)lumazine + phosphate + 2 H2O + H(+) [RHEA:26152]
